Organism: Cucumis sativus L.
Source: MapMan bin assignment (PLAZA 5.0)

Genes assigned to this bin (1):
- CsaV3_4G007750

MapMan bin: Protein modification > methylation > glutamate O-carboxy-methyltransferase
Identifier: 18.10.1
Parent bin: Protein modification > methylation
